Minicystis-rosea (paromita98/RECONSTRUCTION-OF-GENOME-SCALE-METABOLIC-MODEL): 10-trans-heptadecenoyl-CoA degradation (MFE-dependent, yeast)
Organism: Minicystis rosea
19 reactions and 2 genes.

1. Succinyl-CoA:acetyl-CoA C-acyltransferase (rxn00598_c0), EC 2.3.1.16
   CoA + 3-Oxoadipyl-CoA => Acetyl-CoA + Succinyl-CoA  (cytosol)
   Genes: NZ_CP016211_1_11582027_11580759 or NZ_CP016211_1_11746263_11747450
   KEGG R00829; MetaNetX MNXR94967

2. acetyl-CoA:propanoyl-CoA 2-C-acetyltransferase (rxn00676_c0), EC 2.3.1.16
   Acetyl-CoA + Propionyl-CoA <=> CoA + 2-Methylacetoacetyl-CoA  (cytosol)
   Genes: NZ_CP016211_1_11582027_11580759 or NZ_CP016211_1_11746263_11747450
   KEGG R00927; MetaNetX MNXR95195

3. butanoyl-CoA:acetyl-CoA C-butanoyltransferase (rxn00874_c0), EC 2.3.1.16, 2.3.1.9
   Acetyl-CoA + Butyryl-CoA <=> CoA + 3-Oxohexanoyl-CoA  (cytosol)
   Genes: NZ_CP016211_1_11582027_11580759 or NZ_CP016211_1_11746263_11747450
   KEGG R01177; MetaNetX MNXR95196

4. Octanoyl-CoA:acetyl-CoA C-acyltransferase (rxn02680_c0), EC 2.3.1.16
   Acetyl-CoA + Octanoyl-CoA <=> CoA + 3-Oxodecanoyl-CoA  (cytosol)
   Genes: NZ_CP016211_1_11582027_11580759 or NZ_CP016211_1_11746263_11747450
   KEGG R03778; MetaNetX MNXR95198

5. myristoyl-CoA:acetylCoA C-myristoyltransferase (rxn02804_c0), EC 2.3.1.16
   Acetyl-CoA + Myristoyl-CoA <=> CoA + 3-Oxopalmitoyl-CoA  (cytosol)
   Genes: NZ_CP016211_1_11582027_11580759 or NZ_CP016211_1_11746263_11747450
   KEGG R03991; MetaNetX MNXR95203

6. Decanoyl-CoA:acetyl-CoA C-acyltransferase (rxn03243_c0), EC 2.3.1.16
   Acetyl-CoA + Decanoyl-CoA <=> CoA + 3-Oxododecanoyl-CoA  (cytosol)
   Genes: NZ_CP016211_1_11582027_11580759 or NZ_CP016211_1_11746263_11747450
   KEGG R04742; MetaNetX MNXR95200

7. Hexanoyl-CoA:acetyl-CoA C-acyltransferase (rxn03248_c0), EC 2.3.1.16
   Acetyl-CoA + Hexanoyl-CoA <=> CoA + 3-Oxooctanoyl-CoA  (cytosol)
   Genes: NZ_CP016211_1_11582027_11580759 or NZ_CP016211_1_11746263_11747450
   KEGG R04747; MetaNetX MNXR109092

8. rxn03796 (rxn03796_c0), EC 2.3.1.16
   CoA + Benzoyl acetyl-CoA <=> H+ + Acetyl-CoA + Benzoyl-CoA  (cytosol)
   Genes: NZ_CP016211_1_11582027_11580759 or NZ_CP016211_1_11746263_11747450
   KEGG R05506; MetaNetX MNXR109642

9. Acyl-CoA:acetyl-CoA C-acyltransferase (rxn05831_c0), EC 2.3.1.16
   Acetyl-CoA + Acyl-CoA <=> CoA + 3-Oxoacyl-CoA  (cytosol)
   Genes: NZ_CP016211_1_11582027_11580759 or NZ_CP016211_1_11746263_11747450
   KEGG R00391; MetaNetX MNXR100928

10. Lauroyl-CoA:acetyl-CoA C-acyltransferase (rxn06510_c0), EC 2.3.1.16
   Acetyl-CoA + Lauroyl-CoA <=> CoA + 3-Oxotetradecanoyl-CoA  (cytosol)
   Genes: NZ_CP016211_1_11582027_11580759 or NZ_CP016211_1_11746263_11747450
   KEGG R03858; MetaNetX MNXR95201

11. rxn07681 (rxn07681_c0), EC 2.3.1.16
   Acetyl-CoA + OPC6-CoA <=> CoA + 3-Oxo-OPC8-CoA  (cytosol)
   Genes: NZ_CP016211_1_11582027_11580759 or NZ_CP016211_1_11746263_11747450
   KEGG R07891; MetaNetX MNXR111474

12. rxn07685 (rxn07685_c0), EC 2.3.1.16
   Acetyl-CoA + OPC4-CoA <=> CoA + 3-Oxo-OPC6-CoA  (cytosol)
   Genes: NZ_CP016211_1_11582027_11580759 or NZ_CP016211_1_11746263_11747450
   KEGG R07895; MetaNetX MNXR111478

13. rxn07689 (rxn07689_c0), EC 2.3.1.16
   Acetyl-CoA + (+)-7-Isojasmonic acid CoA <=> CoA + 3-Oxo-OPC4-CoA  (cytosol)
   Genes: NZ_CP016211_1_11582027_11580759 or NZ_CP016211_1_11746263_11747450
   KEGG R07899; MetaNetX MNXR111482

14. rxn07727 (rxn07727_c0), EC 2.3.1.16
   Acetyl-CoA + (4Z,7Z,10Z,13Z,16Z,19Z)-Docosahexaenoyl-CoA <=> CoA + (6Z,9Z,12Z,15Z,18Z,21Z)-3-Oxotetracosahexa-6,9,12,15,18,21-enoyl-CoA  (cytosol)
   Genes: NZ_CP016211_1_11582027_11580759 or NZ_CP016211_1_11746263_11747450
   KEGG R07937; MetaNetX MNXR111520

15. rxn07743 (rxn07743_c0), EC 2.3.1.16
   Acetyl-CoA + (4Z,7Z,10Z,13Z,16Z)-Docosapentaenoyl-CoA <=> CoA + (6Z,9Z,12Z,15Z,18Z)-3-Oxotetracosapenta-6,9,12,15,18-enoyl-CoA  (cytosol)
   Genes: NZ_CP016211_1_11582027_11580759 or NZ_CP016211_1_11746263_11747450
   KEGG R07953; MetaNetX MNXR111536

16. 7-methyl-3-oxo-6-octenoyl-CoA:acetyl-CoA C-acyltransferase (rxn07880_c0), EC 2.3.1.16
   CoA + 7-Methyl-3-oxo-6-octenoyl-CoA <=> Acetyl-CoA + 5-Methylhex-4-enoyl-CoA  (cytosol)
   Genes: NZ_CP016211_1_11582027_11580759 or NZ_CP016211_1_11746263_11747450
   KEGG R08091; MetaNetX MNXR111670

17. 3-methylcrotonyl-CoA:acetyl-CoA C-acyltransferase (rxn07884_c0), EC 2.3.1.16
   CoA + 5-Methyl-3-oxo-4-hexenoyl-CoA <=> H+ + Acetyl-CoA + Dimethylacryloyl-CoA  (cytosol)
   Genes: NZ_CP016211_1_11582027_11580759 or NZ_CP016211_1_11746263_11747450
   KEGG R08095; MetaNetX MNXR111674

18. acetyl-CoA C-acyltransferase, putative / 3-ketoacyl-CoA thiolase, putative (rxn03288_c0), EC 2.3.1.16
   CoA + 3alpha,7alpha-Dihydroxy-5beta-24-oxocholestanoyl-CoA => Propionyl-CoA + Chenodeoxyglycocholoyl-CoA  (cytosol)
   Genes: NZ_CP016211_1_11582027_11580759 or NZ_CP016211_1_11746263_11747450

19. 3-ketoacyl-CoA thiolase (rxn08767_c0), EC 2.3.1.16
   CoA + 3-Oxostearoyl-CoA => H+ + Acetyl-CoA + Palmitoyl-CoA  (cytosol)
   Genes: NZ_CP016211_1_11582027_11580759 or NZ_CP016211_1_11746263_11747450